Kluyveromyces_marxianus (Yeast-Species-GEMs, models): Fatty acid biosynthesis
Organism: Kluyveromyces marxianus
35 reactions and 13 genes.

reaction | equation | compartment | EC | gene rule | PMID
r_0108: acetyl-Coa carboxylase | acetyl-CoA + ATP + bicarbonate → ADP + H+ + malonyl-CoA + phosphate | mitochondrion | 6.3.4.14, 6.4.1.2 | HFA1 [YMR207C] | -
r_0721: malonyl-CoA-ACP transacylase | malonyl-CoA + ACP1 ⇌ carboxyacetyl-ACP + CoA | mitochondrion | 2.3.1.39 | ACP1 [W0T619_KLUMD] and MCT1 [W0TAX9_KLUMD] | -
r_2142: B-ketoacyl-ACP synthase (acetoacetyl-ACP) | acetyl-ACP + carboxyacetyl-ACP + H+ → CO2 + ACP1 + acetoacetyl-ACP | mitochondrion | 2.3.1.41 | CEM1 [W0TEG5_KLUMD] and ACP1 [W0T619_KLUMD] | -
r_2145: 3-oxoacyl-ACP reductase (3-hydroxybutanoyl-ACP) | H+ + NADPH + acetoacetyl-ACP → NADP(+) + 3-hydroxybutanoyl-ACP | mitochondrion | 1.1.1.100 | OAR1 [Kluyveromyces_marxianus@Seq_1186] | -
r_2143: B-ketoacyl-ACP synthase (3-oxo-hexanoyl-ACP) | carboxyacetyl-ACP + H+ + butanoyl-ACP → CO2 + ACP1 + 3-oxo-hexanoyl-ACP | mitochondrion | 2.3.1.41 | CEM1 [W0TEG5_KLUMD] and ACP1 [W0T619_KLUMD] | -
r_2146: 3-oxoacyl-ACP reductase (3-hydroxyhexanoyl-ACP) | H+ + NADPH + 3-oxo-hexanoyl-ACP → NADP(+) + 3-hydroxyhexanoyl-ACP | mitochondrion | 1.1.1.100 | OAR1 [Kluyveromyces_marxianus@Seq_1186] | -
r_2144: B-ketoacyl-ACP synthase (3-oxo-octanoyl-ACP) | carboxyacetyl-ACP + H+ + hexanoyl-ACP → CO2 + ACP1 + 3-oxo-octanoyl-ACP | mitochondrion | 2.3.1.41 | CEM1 [W0TEG5_KLUMD] and ACP1 [W0T619_KLUMD] | -
r_2147: 3-oxoacyl-ACP reductase (3-hydroxyoctanoyl-ACP) | H+ + NADPH + 3-oxo-octanoyl-ACP → NADP(+) + 3-hydroxyoctanoyl-ACP | mitochondrion | 1.1.1.100 | OAR1 [Kluyveromyces_marxianus@Seq_1186] | -
r_0109: acetyl-CoA carboxylase, reaction | acetyl-CoA + ATP + bicarbonate → ADP + H+ + malonyl-CoA + phosphate | cytoplasm | 6.3.4.14 | BPL1 [W0TEP9_KLUMD] and ACC1 [W0TEH6_KLUMD] | -
r_2140: fatty-acyl-CoA synthase (n-C16:0CoA) | acetyl-CoA + 21 H+ + 7 malonyl-CoA + 14 NADPH → 7 CO2 + 7 CoA + 7 H2O + 14 NADP(+) + palmitoyl-CoA | cytoplasm | 2.3.1.86 | FAS1 [W0TAW0_KLUMD] and FAS2 [W0TEK0_KLUMD] | -
r_2141: fatty-acyl-CoA synthase (n-C18:0CoA) | acetyl-CoA + 24 H+ + 8 malonyl-CoA + 16 NADPH → 8 CO2 + 8 CoA + 8 H2O + 16 NADP(+) + stearoyl-CoA | cytoplasm | 2.3.1.86 | FAS1 [W0TAW0_KLUMD] and FAS2 [W0TEK0_KLUMD] | -
r_0399: fatty-acid--CoA ligase (decanoate) | ATP + CoA + decanoate ⇌ AMP + decanoyl-CoA + diphosphate | peroxisome | 6.2.1.3 | FAA2 [W0TFK1_KLUMD] | -
r_0400: fatty-acid--CoA ligase (dodecanoate) | ATP + CoA + laurate ⇌ AMP + diphosphate + lauroyl-CoA | peroxisome | 6.2.1.3 | FAA2 [W0TFK1_KLUMD] | -
r_0402: fatty-acid--CoA ligase (hexadecanoate) | ATP + CoA + palmitate ⇌ AMP + diphosphate + palmitoyl-CoA | peroxisome | 6.2.1.3 | FAA2 [W0TFK1_KLUMD] | -
r_0410: fatty-acid--CoA ligase (octanoate) | ATP + CoA + octanoate ⇌ AMP + diphosphate + octanoyl-CoA | peroxisome | 6.2.1.3 | FAA2 [W0TFK1_KLUMD] | -
r_0412: fatty-acid--CoA ligase (tetradecanoate) | ATP + CoA + myristate ⇌ AMP + diphosphate + myristoyl-CoA | peroxisome | 6.2.1.3 | FAA2 [W0TFK1_KLUMD] | -
r_2194: fatty-acid--CoA ligase (dodecanoate), ER membrane | CoA + ATP + laurate ⇌ lauroyl-CoA + AMP + diphosphate | endoplasmic reticulum membrane | 6.2.1.3 | FAA1 [W0T8L9_KLUMD] | -
r_2195: fatty-acid--CoA ligase (tetradecanoate), ER membrane | CoA + ATP + myristate ⇌ myristoyl-CoA + AMP + diphosphate | endoplasmic reticulum membrane | 6.2.1.3 | FAA4 [YMR246W] or FAA1 [W0T8L9_KLUMD] | -
r_2196: fatty-acid--CoA ligase (hexadecanoate), ER membrane | CoA + ATP + palmitate ⇌ palmitoyl-CoA + AMP + diphosphate | endoplasmic reticulum membrane | 6.2.1.3 | FAA4 [YMR246W] or FAA1 [W0T8L9_KLUMD] | -
r_2197: fatty-acid--CoA ligase (hexadecenoate), ER membrane | CoA + ATP + palmitoleate ⇌ palmitoleoyl-CoA(4-) + AMP + diphosphate | endoplasmic reticulum membrane | 6.2.1.3 | FAA4 [YMR246W] or FAA1 [W0T8L9_KLUMD] | -
r_2198: fatty-acid--CoA ligase (octadecanoate), ER membrane | CoA + ATP + stearate ⇌ stearoyl-CoA + AMP + diphosphate | endoplasmic reticulum membrane | 6.2.1.3 | FAA4 [YMR246W] or FAA1 [W0T8L9_KLUMD] | -
r_2199: fatty-acid--CoA ligase (octadecenoate), ER membrane | CoA + ATP + oleate ⇌ oleoyl-CoA + AMP + diphosphate | endoplasmic reticulum membrane | 6.2.1.3 | FAA4 [YMR246W] or FAA1 [W0T8L9_KLUMD] | -
r_2200: fatty-acid--CoA ligase (dodecanoate), lipid particle | CoA + ATP + laurate ⇌ diphosphate + AMP + lauroyl-CoA | lipid particle | 6.2.1.3 | FAA1 [W0T8L9_KLUMD] | -
r_2201: fatty-acid--CoA ligase (tetradecanoate), lipid particle | CoA + ATP + myristate ⇌ diphosphate + AMP + myristoyl-CoA | lipid particle | 6.2.1.3 | FAA4 [YMR246W] or FAA1 [W0T8L9_KLUMD] | -
r_2202: fatty-acid--CoA ligase (hexadecanoate), lipid particle | CoA + ATP + palmitate ⇌ diphosphate + AMP + palmitoyl-CoA | lipid particle | 6.2.1.3 | FAA4 [YMR246W] or FAA1 [W0T8L9_KLUMD] | -
r_2203: fatty-acid--CoA ligase (hexadecenoate), lipid particle | CoA + ATP + palmitoleate ⇌ diphosphate + AMP + palmitoleoyl-CoA(4-) | lipid particle | 6.2.1.3 | FAA4 [YMR246W] or FAA1 [W0T8L9_KLUMD] | -
r_2204: fatty-acid--CoA ligase (octadecanoate), lipid particle | CoA + ATP + stearate ⇌ diphosphate + AMP + stearoyl-CoA | lipid particle | 6.2.1.3 | FAA4 [YMR246W] or FAA1 [W0T8L9_KLUMD] | -
r_2205: fatty-acid--CoA ligase (octadecenoate), lipid particle | CoA + ATP + oleate ⇌ diphosphate + AMP + oleoyl-CoA | lipid particle | 6.2.1.3 | FAA4 [YMR246W] or FAA1 [W0T8L9_KLUMD] | -
r_2206: fatty-acid--CoA ligase (hexadecenoate), peroxisome | ATP + CoA + palmitoleate ⇌ AMP + diphosphate + palmitoleoyl-CoA(4-) | peroxisome | 6.2.1.3 | FAA2 [W0TFK1_KLUMD] | -
r_2207: fatty-acid--CoA ligase (octadecanoate), peroxisome | ATP + CoA + stearate ⇌ AMP + diphosphate + stearoyl-CoA | peroxisome | 6.2.1.3 | FAA2 [W0TFK1_KLUMD] | -
r_2208: fatty-acid--CoA ligase (octadecenoate), peroxisome | ATP + CoA + oleate ⇌ AMP + diphosphate + oleoyl-CoA | peroxisome | 6.2.1.3 | FAA2 [W0TFK1_KLUMD] | -
r_2209: fatty-acid--CoA ligase (arachidate), cell envelope | ATP + CoA + arachidate ⇌ AMP + diphosphate + icosanoyl-CoA | cell envelope | 6.2.1.3 | FAA3 [YIL009W] | -
r_2210: fatty-acid--CoA ligase (behenate), cell envelope | ATP + CoA + behenate ⇌ AMP + diphosphate + docosanoyl-CoA | cell envelope | 6.2.1.3 | FAA3 [YIL009W] | -
r_2211: fatty-acid--CoA ligase (lignoceric acid), cell envelope | ATP + CoA + lignoceric acid ⇌ AMP + diphosphate + tetracosanoyl-CoA | cell envelope | 6.2.1.3 | FAA3 [YIL009W] | -
r_2212: fatty-acid--CoA ligase (cerotic acid), cell envelope | ATP + CoA + cerotic acid ⇌ AMP + diphosphate + hexacosanoyl-CoA | cell envelope | 6.2.1.3 | FAA3 [YIL009W] | -